Organism: Phaeocystidibacter luteus. Proteins placed by automatic annotation (unreviewed entries).

Sub-pathway: CoA from (R)-pantothenate
Step 1 of 5: pantothenate kinase (EC 2.7.1.33). Genes: coaX (F8C67_11385, A0A6N6REF7)
  (R)-pantothenate + ATP = (R)-4'-phosphopantothenate + ADP + H(+) [RHEA:16373]
Step 3 of 5: phosphopantothenoylcysteine decarboxylase (EC 4.1.1.36); phosphopantothenate--cysteine ligase (CTP) (EC 6.3.2.5). Genes: coaBC (F8C67_01690, A0A6N6RLM1)
  N-[(R)-4-phosphopantothenoyl]-L-cysteine + H(+) = (R)-4'-phosphopantetheine + CO2 [RHEA:16793]
  (R)-4'-phosphopantothenate + L-cysteine + CTP = N-[(R)-4-phosphopantothenoyl]-L-cysteine + CMP + diphosphate + H(+) [RHEA:19397]
Step 4 of 5: pantetheine-phosphate adenylyltransferase (EC 2.7.7.3). Genes: coaD (F8C67_13155, A0A6N6RJ76)
  (R)-4'-phosphopantetheine + ATP + H(+) = 3'-dephospho-CoA + diphosphate [RHEA:19801]
Step 5 of 5: dephospho-CoA kinase (EC 2.7.1.24). Genes: coaE (F8C67_02325, A0A6N6RM25)
  3'-dephospho-CoA + ATP = ADP + CoA + H(+) [RHEA:18245]

Pathway: coenzyme A biosynthesis (cofactor biosynthesis) in Phaeocystidibacter luteus.
